Organism: Streptomyces luteoverticillatus. Proteins placed by automatic annotation (unreviewed entries).

Sub-pathway: sn-glycerol 3-phosphate from glycerol
Step 1 of 1: glycerol kinase (EC 2.7.1.30). Genes: glpK (EKH77_06325, A0A3Q9FSC4)
  glycerol + ATP = sn-glycerol 3-phosphate + ADP + H(+) [RHEA:21644]

Pathway: glycerol degradation via glycerol kinase pathway (polyol metabolism) in Streptomyces luteoverticillatus.
